D-Glutamine and D-glutamate metabolism in Mycobacterium paragordonae
Subsystem of 1389713.6 (emmamglass/ProbioticsAndWomensHealth), a genome-scale metabolic model of Mycobacterium paragordonae. It holds 3 reactions and 5 genes.
The model file names no subsystems; reactions are grouped by the subsystem or pathway that their identifiers have in BiGG, VMH, KEGG or MetaCyc, so a group may be only a fragment of its pathway.
Identifiers like ndk:I601_2734 are KEGG genes, often of other species, which seem to stand in for this genome's matching genes.

- ATP + L-Alanine + UDP-MurNAc → UDP-N-acetylmuramoyl-L-alanine + ADP + Phosphate + H+ in the cytosol. UDP-N-acetylmuramate:L-alanine ligase (ADP-forming) (EC 6.3.2.8), encoded by ndk:I601_2734 or mkn:MKAN_02685.
- UDP-N-acetylmuramoyl-L-alanine + ATP + D-Glutamate → UDP-N-acetylmuramoyl-L-alanyl-D-glutamate + ADP + Phosphate + H+ in the cytosol. UDP-N-acetylmuramoyl-L-alanine:D-glutamate ligase(ADP-forming) (EC 6.3.2.9), encoded by mshg:MSG_03046.
- L-Glutamate ⇌ D-Glutamate in the cytosol. Glutamate Racemase (EC 5.1.1.3), encoded by mmal:CKJ54_06845 or mft:XA26_47740.

Genes: ndk:I601_2734, mkn:MKAN_02685, mmal:CKJ54_06845, mft:XA26_47740, mshg:MSG_03046